Drug metabolism - cytochrome P450 - Takifugu flavidus (sansaifugu)
KEGG pathway tfs00982
Organism: Takifugu flavidus (sansaifugu) (Eukaryotes > Animals > Fishes > other Teleostei)
The steps and any description are KEGG's general ones. This genome's genes are matched to them by orthology.
Class: Metabolism > Xenobiotics biodegradation and metabolism

[Reactions]
* Morphine (BAN) => Morphine-3-glucuronide. Morphine + UDP-glucuronate <=> Morphine-3-glucuronide + UDP (R08262, EC 2.4.1.17). Catalysed by glucuronosyltransferase: 130521716, 130521717, 130521718, 130521721, 130521728, 130534956, ugt5g1 (130522527), 130535858, ugt5d1 (130537945), 130517841, 130525948, 130525949, 130526278, 130526279, 130526281, 130526282, 130538722, 130538850, 130538851, 130526754.
* Morphine (BAN) => Morphine-6-glucuronide. Morphine + UDP-glucuronate <=> Morphine-6-glucuronide + UDP (R08263, EC 2.4.1.17). Catalysed by glucuronosyltransferase: 130521716, 130521717, 130521718, 130521721, 130521728, 130534956, ugt5g1, 130535858, ugt5d1, 130517841, 130525948, 130525949, 130526278, 130526279, 130526281, 130526282, 130538722, 130538850, 130538851, 130526754.
* Codeine (USP) => Codeine-6-glucuronide. UDP-glucuronate + Codeine <=> UDP + Codeine-6-glucuronide (R08261, EC 2.4.1.17). Catalysed by glucuronosyltransferase: 130521716, 130521717, 130521718, 130521721, 130521728, 130534956, ugt5g1, 130535858, ugt5d1, 130517841, 130525948, 130525949, 130526278, 130526279, 130526281, 130526282, 130538722, 130538850, 130538851, 130526754.
* Tamoxifen (INN) => Tamoxifen N-oxide. Tamoxifen + Oxygen + NADPH + H+ <=> Tamoxifen N-oxide + NADP+ + H2O (R08266, EC 1.14.13.8). Catalysed by dimethylaniline monooxygenase (N-oxide forming) / hypotaurine monooxygenase: 130529132, 130529133, 130529134, 130529135, 130529136, 130536900, 130536901.
* Aldophosphamide => 4-Glutathionyl cyclophosphamide. Aldophosphamide + Glutathione <=> 4-Glutathionyl cyclophosphamide + H2O (R08280, EC 2.5.1.18). Catalysed by glutathione S-transferase: gsta.1 (130533730), mgst3b (130513106), 130534084, 130530450, 130530451, gstt1a (130525682), gstt2 (130525896), 130518079, 130518082, 130518162, mgst3a (130538940); glutathione S-transferase kappa 1: 130533032.
* Aldophosphamide => Alcophosphamide. Aldophosphamide + NADH + H+ <=> Alcophosphamide + NAD+ (R08281, EC 1.1.1.1). Catalysed by S-(hydroxymethyl)glutathione dehydrogenase / alcohol dehydrogenase: 130540097, 130540270, 130540271, 130531205, 130531206.
* Aldophosphamide => Carboxyphosphamide. Aldophosphamide + NAD+ + H2O <=> Carboxyphosphamide + NADH + H+ (R08282, EC 1.2.1.5). Catalysed by aldehyde dehydrogenase (NAD(P)+): aldh3b1 (130514532), aldh3b4 (130525605).
* Aldophosphamide => Carboxyphosphamide. Aldophosphamide + NADP+ + H2O <=> Carboxyphosphamide + NADPH + H+ (R08283, EC 1.2.1.5). Catalysed by aldehyde dehydrogenase (NAD(P)+): aldh3b1, aldh3b4.
* 2-Phenyl-1,3-propanediol monocarbamate => 3-Carbamoyl-2-phenylpropionaldehyde. 2-Phenyl-1,3-propanediol monocarbamate + NAD+ <=> 3-Carbamoyl-2-phenylpropionaldehyde + NADH + H+ (R08306, EC 1.1.1.1). Catalysed by S-(hydroxymethyl)glutathione dehydrogenase / alcohol dehydrogenase: 130540097, 130540270, 130540271, 130531205, 130531206.
* 3-Carbamoyl-2-phenylpropionaldehyde => 3-Carbamoyl-2-phenylpropionic acid. 3-Carbamoyl-2-phenylpropionaldehyde + NAD+ + H2O <=> 3-Carbamoyl-2-phenylpropionic acid + NADH + H+ (R08307, EC 1.2.1.5). Catalysed by aldehyde dehydrogenase (NAD(P)+): aldh3b1, aldh3b4.
* 4-Hydroxy-5-phenyltetrahydro-1,3-oxazin-2-one => 5-Phenyl-1,3-oxazinane-2,4-dione. 4-Hydroxy-5-phenyltetrahydro-1,3-oxazin-2-one + NAD+ <=> 5-Phenyl-1,3-oxazinane-2,4-dione + NADH + H+ (R08310, EC 1.1.1.1). Catalysed by S-(hydroxymethyl)glutathione dehydrogenase / alcohol dehydrogenase: 130540097, 130540270, 130540271, 130531205, 130531206.
* Didemethylcitalopram => Citalopram aldehyde. Didemethylcitalopram + H2O + Oxygen <=> Citalopram aldehyde + Ammonia + Hydrogen peroxide (R08348, EC 1.4.3.4). Catalysed by monoamine oxidase: si:ch211-127i16.2 (130517669), maoa (130526123).
* Citalopram aldehyde => Citalopram propionic acid. Citalopram aldehyde + H2O + Oxygen <=> Citalopram propionic acid + Hydrogen peroxide (R08349, EC 1.2.3.1). Catalysed by aldehyde oxidase: aox6 (130522469).
* Demethylcitalopram => Citalopram aldehyde. Demethylcitalopram + Oxygen + H2O <=> Citalopram aldehyde + Methylamine + Hydrogen peroxide (R08347, EC 1.4.3.4). Catalysed by monoamine oxidase: si:ch211-127i16.2, maoa.
* Citalopram (USP/INN) => Citalopram aldehyde. Citalopram + Oxygen + H2O <=> Citalopram aldehyde + Dimethylamine + Hydrogen peroxide (R08346, EC 1.4.3.4). Catalysed by monoamine oxidase: si:ch211-127i16.2, maoa.

[Compounds on the reference map, across all species]
Acrolein; Morphine; Hydroxytamoxifen; Codeine; Chloroacetaldehyde; Carbamazepine; Ifosfamide; Lidocaine; Tamoxifen; Methadone; Valproic acid; Oxcarbazepine; 10-Hydroxycarbazepine; Dihydroxycarbazepine; Carbamazepine-10,11-epoxide; Felbamate; Citalopram; 4-Hydroxycyclophosphamide; 4-Ketocyclophosphamide; Aldophosphamide; Carboxyphosphamide; Phosphoramide mustard; Cyclophosphamide; Levomethadyl acetate; 2,6-Dimethylaniline; 4-Glutathionyl cyclophosphamide; Normorphine; alpha-Hydroxytamoxifen; Tamoxifen N-oxide; N-Desmethyltamoxifen; Endoxifen; N,N-Didesmethyltamoxifen; alpha-Hydroxy-N-desmethyltamoxifen; Dechloroethylcyclophosphamide; Alcophosphamide; Nornitrogen mustard; 4-Hydroxyifosfamide; 4-Ketoifosfamide; 2-Dechloroethylifosfamide; Aldoifosfamide; Carboxyifosfamide; Alcoifosfamide; Isophosphoramide mustard; 3-Hydroxylidocaine; Monoethylglycinexylidide; Glycinexylidide; 4-Hydroxy-2,6-dimethylaniline; 2-Amino-3-methylbenzoate; 3-Hydroxymonoethylglycinexylidide; Norcodeine; Codeine-6-glucuronide; Morphine-6-glucuronide; 2-Hydroxyfelbamate; p-Hydroxyfelbamate; 2-Phenyl-1,3-propanediol monocarbamate; 3-Carbamoyl-2-phenylpropionaldehyde; 3-Carbamoyl-2-phenylpropionic acid; Atropaldehyde; 4-Hydroxy-5-phenyltetrahydro-1,3-oxazin-2-one; 5-Phenyl-1,3-oxazinane-2,4-dione; 2-Hydroxycarbamazepine; 3-Hydroxycarbamazepine; 2,3-Dihydroxycarbamazepine; 2-Hydroxyiminostilbene; 2H-Dibenz[b,f]azepin-2-one; Carbamazepine-o-quinone; Citalopram N-oxide; Demethylcitalopram; Didemethylcitalopram; Citalopram propionic acid; Citalopram aldehyde; Morphine-3-glucuronide; 2-n-Propyl-4-pentenoic acid; 4-Hydroxyvalproic acid; 5-Hydroxyvalproic acid; 3-Hydroxyvalproic acid; 3-Oxovalproic acid; 2-n-Propyl-2-pentenoic acid; 2-n-Propyl-3-pentenoic acid; 2-n-Propyl-4-oxopentanoic acid; 2-Propyl-2,4-pentadienoic acid; 2-Propylsuccinic acid; 2-Propylglutaric acid; 2-Ethylidene-1,5-dimethyl-3,3-diphenylpyrrolidine; 2-Ethyl-5-methyl-3,3-diphenyl-1-pyrroline; L-alpha-Acetyl-N-normethadol; L-alpha-Acetyl-N,N-dinormethadol
